EMBL GEMs Dolichospermum circinale AWQC310F: Arginine and proline metabolism
Organism: Dolichospermum circinale AWQC310F
28 reactions and 22 genes.
The model file names no subsystems; reactions are grouped by the subsystem or pathway that their identifiers have in BiGG, VMH, KEGG or MetaCyc, so a group may be only a fragment of its pathway.

1. Acetylornithine deacetylase (ACODA), EC 3.5.1.16
   N2-Acetyl-L-ornithine + H2O → Acetate + Ornithine  (cytosol)

2. Ornithine carbamoyltransferase (OCBT), EC 2.1.3.3
   Carbamoyl phosphate + Ornithine ⇌ L-Citrulline + H+ + Phosphate  (cytosol)
   Genes: WP_028082488.1

3. Argininosuccinate synthase (ARGSS), EC 6.3.4.5
   L-Aspartate + ATP + L-Citrulline → AMP + N(omega)-(L-Arginino)succinate + H+ + Diphosphate  (cytosol)
   Genes: WP_028084394.1

4. Argininosuccinate lyase (ARGSL), EC 4.3.2.1
   N(omega)-(L-Arginino)succinate ⇌ L-Arginine + Fumarate  (cytosol)
   Genes: WP_028082785.1

5. Arginine decarboxylase (ARGDC), EC 4.1.1.19
   L-Arginine + H+ → Agmatine + CO2  (cytosol)
   Genes: WP_028082266.1

6. Agmatinase (AGMT), EC 3.5.3.11
   Agmatine + H2O → Putrescine + Urea  (cytosol)
   Genes: WP_028084939.1

7. Putrescine Transaminase (PTRCTA), EC 2.6.1.82
   2-Oxoglutarate + Putrescine → 4-Aminobutanal + L-Glutamate  (cytosol)

8. Aminobutyraldehyde dehydrogenase (ABUTD), EC 1.2.1.3
   4-Aminobutanal + H2O + NAD+ → 4-Aminobutanoate + 2 H+ + NADH  (cytosol)
   Genes: WP_028083267.1

9. 4-aminobutyrate transaminase (ABTA), EC 2.6.1.19
   4-Aminobutanoate + 2-Oxoglutarate → L-Glutamate + Succinic semialdehyde  (cytosol)
   Genes: WP_028082175.1 or WP_028084095.1

10. N-acetylglutamate synthase (ACGS), EC 2.3.1.1
   Acetyl-CoA + L-Glutamate → N-Acetyl-L-glutamate + CoA + H+  (cytosol)
   Genes: WP_028082057.1

11. Acetylglutamate kinase (ACGK), EC 2.7.2.8
   N-Acetyl-L-glutamate + ATP → N-Acetyl-L-glutamyl 5-phosphate + ADP  (cytosol)
   Genes: WP_028082807.1

12. N-acetyl-g-glutamyl-phosphate reductase (AGPR), EC 1.2.1.38
   N-Acetyl-L-glutamate 5-semialdehyde + NADP+ + Phosphate ⇌ N-Acetyl-L-glutamyl 5-phosphate + H+ + NADPH  (cytosol)
   Genes: WP_028084571.1

13. Acetylornithine transaminase (ACOTA), EC 2.6.1.11
   N2-Acetyl-L-ornithine + 2-Oxoglutarate ⇌ N-Acetyl-L-glutamate 5-semialdehyde + L-Glutamate  (cytosol)
   Genes: WP_028084095.1

14. Glutamate 5-kinase (GLU5K), EC 2.7.2.11
   ATP + L-Glutamate → ADP + L-Glutamate 5-phosphate  (cytosol)
   Genes: WP_028082162.1

15. Glutamate-5-semialdehyde dehydrogenase (G5SD), EC 1.2.1.41
   L-Glutamate 5-phosphate + H+ + NADPH → L-Glutamate 5-semialdehyde + NADP+ + Phosphate  (cytosol)
   Genes: WP_028083220.1 or WP_028084273.1

16. L-glutamate 5-semialdehyde dehydratase (spontaneous) (G5SADs)
   L-Glutamate 5-semialdehyde → 1-Pyrroline-5-carboxylate + H+ + H2O  (cytosol)
   Genes: none (spontaneous)

17. 1-pyrroline-5-carboxylate dehydrogenase (P5CD), EC 1.5.1.12
   1-Pyrroline-5-carboxylate + 2 H2O + NAD+ → L-Glutamate + H+ + NADH  (cytosol)
   Genes: WP_028085360.1

18. Pyrroline-5-carboxylate reductase (P5CR), EC 1.5.1.2
   1-Pyrroline-5-carboxylate + 2 H+ + NADPH → NADP+ + L-Proline  (cytosol)
   Genes: WP_028082936.1

19. Proline dehydrogenase (PROD2), EC 1.5.99.8
   FAD + L-Proline → 1-Pyrroline-5-carboxylate + FADH2 + H+  (cytosol)
   Genes: WP_028085360.1

20. Pyrroline-5-carboxylate reductase(nadh) (P5CRx), EC 1.5.99.8
   1-Pyrroline-5-carboxylate + 2 H+ + NADH → NAD+ + L-Proline  (cytosol)
   Genes: WP_028082936.1

21. Succinate-semialdehyde dehydrogenase (NADP) (SSALy), EC 1.2.1.79
   H2O + NADP+ + Succinic semialdehyde → 2 H+ + NADPH + Succinate  (cytosol)
   Genes: WP_028082482.1 or WP_028084821.1

22. Spermidine synthase (SPMS), EC 2.5.1.16
   S-Adenosylmethioninamine + Putrescine → 5-Methylthioadenosine + H+ + Spermidine  (cytosol)

23. 5  methylthioadenosine phosphorylase (MTAP), EC 2.4.2.28
   5-Methylthioadenosine + Phosphate → Adenine + 5-Methylthio-5-deoxy-D-ribose 1-phosphate  (cytosol)
   Genes: WP_028082422.1

24. 5-methylthioribose-1-phosphate isomerase (MTRI), EC 5.3.1.23
   5-Methylthio-5-deoxy-D-ribose 1-phosphate ⇌ 5-Methylthio-5-deoxy-D-ribulose 1-phosphate  (cytosol)
   Genes: WP_028082976.1

25. 5-Methylthio-5-deoxy-D-ribulose 1-phosphate dehydratase (MDRPD), EC 4.2.1.109
   5-Methylthio-5-deoxy-D-ribulose 1-phosphate → H2O + 2,3-diketo-5-methylthio-1-phosphopentane  (cytosol)

26. 2,3-diketo-5-methylthio-1-phosphopentane degradation reaction (DKMPPD)
   H2O + O2 + 2,3-diketo-5-methylthio-1-phosphopentane → Formate + 2 H+ + Phosphate + 2-keto-4-methylthiobutyrate  (cytosol)

27. Adenosylmethionine decarboxylase (ADMDC), EC 4.1.1.50
   S-Adenosyl-L-methionine + H+ → S-Adenosylmethioninamine + CO2  (cytosol)

28. Carbamoyl-phosphate synthase (glutamine-hydrolysing) (CBPS), EC 6.3.5.5
   2 ATP + L-Glutamine + H2O + Bicarbonate → 2 ADP + Carbamoyl phosphate + L-Glutamate + 2 H+ + Phosphate  (cytosol)
   Genes: WP_028083672.1 and WP_028084704.1

Genes: WP_028082175.1, WP_028084095.1, WP_028083267.1, WP_028082807.1, WP_028082057.1, WP_028084939.1, WP_028084571.1, WP_028082266.1, WP_028082785.1, WP_028084394.1, WP_028083672.1, WP_028084704.1, WP_028083220.1, WP_028084273.1, WP_028082162.1, WP_028082422.1, WP_028082976.1, WP_028082488.1, WP_028085360.1, WP_028082936.1, WP_028082482.1, WP_028084821.1